A KEGG organism pathway
Organism: Basfia succiniciproducens (Prokaryotes > Bacteria > other Gammaproteobacteria > Basfia)
Projected from a reference pathway through KEGG orthologs, so not all of it need apply to this organism.

Reactions
Hydrogen selenide => Selenophosphoric acid. ATP + Hydrogen selenide + H2O <=> AMP + Selenophosphoric acid + Orthophosphate (R03595, EC 2.7.9.3). Catalysed by selenide, water dikinase: A4G13_03850.
L-Seryl-tRNA(Sec) + Selenophosphoric acid => L-Selenocysteinyl-tRNA(Sec). L-Seryl-tRNA(Sec) + Selenophosphoric acid <=> L-Selenocysteinyl-tRNA(Sec) + Orthophosphate (R08219, EC 2.9.1.1). Catalysed by L-seryl-tRNA(Ser) seleniumtransferase: A4G13_08655.
Selenate => Adenylyl selenate. ATP + Selenate <=> Diphosphate + Adenylyl selenate (R04929, EC 2.7.7.4). Catalysed by sulfate adenylyltransferase subunit 1: A4G13_03895; sulfate adenylyltransferase subunit 2: A4G13_03900.
L-Selenocysteine => L-Selenocystathionine. O-Phosphorylhomoserine + L-Selenocysteine <=> L-Selenocystathionine + Orthophosphate (R04944, EC 2.5.1.48). Catalysed by cystathionine gamma-synthase: A4G13_05570.
L-Selenocystathionine => Selenohomocysteine. L-Selenocystathionine + H2O <=> Selenohomocysteine + Ammonia + Pyruvate (R04941, EC 4.4.1.13). Catalysed by cysteine-S-conjugate beta-lyase: A4G13_05065.
Selenohomocysteine => L-Selenomethionine. Selenohomocysteine + 5-Methyltetrahydropteroyltri-L-glutamate <=> L-Selenomethionine + Tetrahydropteroyltri-L-glutamate (R09365, EC 2.1.1.13). Catalysed by 5-methyltetrahydrofolate--homocysteine methyltransferase: A4G13_02770.
L-Selenomethionine => Selenomethionyl-tRNA(Met). ATP + L-Selenomethionine + tRNA(Met) <=> AMP + Diphosphate + Selenomethionyl-tRNA(Met) (R04773, EC 6.1.1.10). Catalysed by methionyl-tRNA synthetase: metG (A4G13_05600).
L-Selenocysteine => L-Selenocystathionine. O-Succinyl-L-homoserine + L-Selenocysteine <=> L-Selenocystathionine + Succinate (R04946, EC 2.5.1.48). Catalysed by cystathionine gamma-synthase: A4G13_05570.
Selenate => Selenite. Selenite + H2O + Ferricytochrome c <=> Selenate + Ferrocytochrome c (R07229, EC 1.97.1.9). Catalysed by Tat-targeted selenate reductase subunit YnfE: A4G13_08660.
Selenite => Hydrogen selenide. Hydrogen selenide + 3 NADP+ + 3 H2O <=> Selenite + 3 NADPH + 5 H+ (R03596, EC 1.8.1.9). Catalysed by thioredoxin reductase (NADPH): A4G13_02490.
Methylselenic acid => Methaneselenol. 2 NADPH + 2 H+ + Methylselenic acid <=> 2 NADP+ + 2 H2O + Methaneselenol (R09372, EC 1.8.1.9). Catalysed by thioredoxin reductase (NADPH): A4G13_02490.

This pathway is Selenocompound metabolism - Basfia succiniciproducens.
KEGG pathway bsun00450
Class: Metabolism > Metabolism of other amino acids
